Cofactor and Prosthetic Group Biosynthesis in Lactobacillus perolens DSM 12744
Subsystem of EMBL GEMs Lactobacillus perolens DSM 12744, a genome-scale metabolic model of Lactobacillus perolens DSM 12744. It holds 56 reactions and 40 genes.
The model file names no subsystems; reactions are grouped by the subsystem or pathway that their identifiers have in BiGG, VMH, KEGG or MetaCyc, so a group may be only a fragment of its pathway.

reaction | equation | compartment | EC | gene rule | PMID
ADCL: 4-aminobenzoate synthase | 4-amino-4-deoxychorismate -> 4-Aminobenzoate + H+ + Pyruvate | cytosol | 4.1.3.38 | WP_083487632.1 | -
AMMQLT8: S-adenosylmethione:2-demthylmenaquinole methyltransferase (menaquinone 8) | 2-Demethylmenaquinol 8 + S-Adenosyl-L-methionine -> S-Adenosyl-L-homocysteine + H+ + Menaquinol 8 | cytosol | 2.1.1.163 | - | -
BTS3r: Biotin synthase | Dethiobiotin + 2 Sulfur <-> Biotin + Hydrogen sulfide | cytosol | 2.8.1.6 | - | -
DHFS: Dihydrofolate synthase | ATP + Dihydropteroate + L-Glutamate -> ADP + 7,8-Dihydrofolate + H+ + Phosphate | cytosol | 6.3.2.17 | WP_057818257.1 | -
DHFR: Dihydrofolate reductase | 7,8-Dihydrofolate + H+ + NADPH <-> NADP+ + 5,6,7,8-Tetrahydrofolate | cytosol | 1.5.1.3 | WP_057818041.1 or WP_057821372.1 | -
GTHOr: Glutathione oxidoreductase | Oxidized glutathione + H+ + NADPH <-> 2 Reduced glutathione + NADP+ | cytosol | 1.8.1.7 | WP_057817068.1 or WP_057822137.1 | -
FALGTHLs: Formaldehyde glutathione ligase (spontaneous) | Formaldehyde + Reduced glutathione <-> Hydroxymethylglutathione | cytosol | 4.4.1.22 | none (spontaneous) | -
FALDH2: Formaldehyde dehydrogenase | Hydroxymethylglutathione + NAD+ <-> S-Formylglutathione + H+ + NADH | cytosol | 1.1.1, 1.1.1.284 | - | -
SFGTHi: S-Formylglutathione hydralase | S-Formylglutathione + H2O -> Formate + Reduced glutathione + H+ | cytosol | 3.1.2.12 | WP_057821628.1 | -
GTPCI: GTP cyclohydrolase I | GTP + H2O -> 2-Amino-4-hydroxy-6-(erythro-1,2,3-trihydroxypropyl)dihydropteridine triphosphate + Formate + H+ | cytosol | 3.5.4.16 | - | -
DNTPPA: Dihydroneopterin triphosphate pyrophosphatase | 2-Amino-4-hydroxy-6-(erythro-1,2,3-trihydroxypropyl)dihydropteridine triphosphate + H2O -> Dihydroneopterin monophosphate + H+ + Diphosphate | cytosol | 3.6.1.67 | WP_057818065.1 or WP_057819288.1 or WP_057819696.1 | -
DNMPPA: Dihydroneopterin monophosphate dephosphorylase | Dihydroneopterin monophosphate + H2O -> Dihydroneopterin + Phosphate | cytosol | 3.6.1.- | WP_057818065.1 or WP_057819696.1 | -
GTPDPK: GTP diphosphokinase | ATP + GTP -> AMP + Guanosine 3'-diphosphate 5'-triphosphate + H+ | cytosol | 2.7.6.5 | WP_057820103.1 | -
GDPTPDP: Guanosine 3'-diphosphate 5'-triphosphate 3'-diphosphatase | Guanosine 3'-diphosphate 5'-triphosphate + H2O -> GTP + Diphosphate | cytosol | 3.1.7.2 | - | -
IPDDI: Isopentenyl-diphosphate D-isomerase | Isopentenyl diphosphate <-> Dimethylallyl diphosphate | cytosol | 5.3.3.2 | WP_057817901.1 | -
DMATT: Dimethylallyltranstransferase | Dimethylallyl diphosphate + Isopentenyl diphosphate -> Geranyl diphosphate + Diphosphate | cytosol | 2.5.1.1 | WP_083487644.1 | -
GRTT: Geranyltranstransferase | Geranyl diphosphate + Isopentenyl diphosphate -> Farnesyl diphosphate + Diphosphate | cytosol | 2.5.1.10 | WP_083487644.1 | -
OCTDPS: Octaprenyl pyrophosphate synthase | Farnesyl diphosphate + 5 Isopentenyl diphosphate -> All-trans-Octaprenyl diphosphate + 5 Diphosphate | cytosol | 2.5.1.90 | WP_057817987.1 | -
DHNAOT: 1,4-dihydroxy-2-naphthoate octaprenyltransferase | 1,4-Dihydroxy-2-naphthoate + All-trans-Octaprenyl diphosphate -> 2-Demethylmenaquinone 8 + CO2 + H+ + Diphosphate | cytosol | - | WP_057817985.1 | -
HBZOPT: Hydroxybenzoate octaprenyltransferase | 4-Hydroxybenzoate + All-trans-Octaprenyl diphosphate -> 3-Octaprenyl-4-hydroxybenzoate + Diphosphate | cytosol | 2.5.1.39 | - | -
OPHBDC: Octaprenyl-hydroxybenzoate decarboxylase | 3-Octaprenyl-4-hydroxybenzoate + H+ -> 2-Octaprenylphenol + CO2 | cytosol | 4.1.1.98 | - | -
OPHHX: 2-Octaprenylphenol hydroxylase | 2-Octaprenylphenol + 0.5 O2 -> 2-Octaprenyl-6-hydroxyphenol | cytosol | - | - | -
NADDP: NAD diphosphatase | H2O + NAD+ -> AMP + 2 H+ + NMN | cytosol | 3.6.1.9 | WP_057821018.1 | -
NMNAT: Nicotinamide-nucleotide adenylyltransferase | ATP + H+ + NMN -> NAD+ + Diphosphate | cytosol | 2.7.7.18 | WP_083487628.1 | -
NADK: NAD kinase | ATP + NAD+ -> ADP + H+ + NADP+ | cytosol | 2.7.1.23 | WP_083487598.1 | -
NADPPPS: NADP phosphatase | H2O + NADP+ -> NAD+ + Phosphate | cytosol | 3.1.3.- | - | -
NADS1: NAD synthase (nh3) | ATP + Deamino-NAD+ + Ammonium -> AMP + H+ + NAD+ + Diphosphate | cytosol | 6.3.1.5 | WP_057820964.1 | -
NNAM: Nicotinamidase | H2O + Nicotinamide -> Nicotinate + Ammonium | cytosol | 3.5.1.19 | WP_057822159.1 or WP_057822428.1 | -
NPHS: Naphthoate synthase | O-Succinylbenzoyl-CoA -> CoA + 1,4-Dihydroxy-2-naphthoate | cytosol | 4.1.3.36 | - | -
PNTK: Pantothenate kinase | ATP + (R)-Pantothenate -> D-4'-Phosphopantothenate + ADP + H+ | cytosol | 2.7.1.33 | WP_057821964.1 | -
PPNCL2: Phosphopantothenate-cysteine ligase | D-4'-Phosphopantothenate + CTP + L-Cysteine -> N-((R)-4-Phosphopantothenoyl)-L-cysteine + CMP + H+ + Diphosphate | cytosol | 6.3.2.5 | WP_057819815.1 | -
PPCDC: Phosphopantothenoylcysteine decarboxylase | N-((R)-4-Phosphopantothenoyl)-L-cysteine + H+ -> CO2 + Pantetheine 4'-phosphate | cytosol | 4.1.1.36 | WP_057819815.1 | -
PTPATi: Pantetheine-phosphate adenylyltransferase | ATP + H+ + Pantetheine 4'-phosphate -> Dephospho-CoA + Diphosphate | cytosol | 2.7.7.3 | WP_057818152.1 | -
DPCOAK: Dephospho-CoA kinase | ATP + Dephospho-CoA -> ADP + CoA + H+ | cytosol | 2.7.1.24 | WP_057818435.1 | -
RBFK: Riboflavin kinase | ATP + Riboflavin -> ADP + FMN + H+ | cytosol | 2.7.1.26 | WP_057819930.1 | -
FMNAT: FMN adenylyltransferase | ATP + FMN + H+ -> FAD + Diphosphate | cytosol | 2.7.7.2 | WP_057819930.1 | -
FMNRx: FMN reductase | FMN + H+ + NADH -> Reduced FMN + NAD+ | cytosol | 1.5.1.42 | WP_057821497.1 or WP_057822429.1 | -
FMNRx2: FMN reductase | FMN + H+ + NADPH -> Reduced FMN + NADP+ | cytosol | 1.5.1.39 | WP_057821497.1 | -
RNMK: Ribosylnicotinamide kinase | ATP + N Ribosylnicotinamide C11H15N2O5 -> ADP + H+ + NMN | cytosol | 2.7.1.22 | WP_083487351.1 | -
TMK: Thiamine kinase | ATP + Thiamin -> ADP + H+ + Thiamin monophosphate | cytosol | 2.7.1.89 | - | -
TMPK: Thiamine-phosphate kinase | ATP + Thiamin monophosphate -> ADP + Thiamine diphosphate | cytosol | 2.7.4.16 | - | -
2MAHMP: 2-Methyl-4-amino-5-hydroxymethylpyrimidine diphosphatase | 2-Methyl-4-amino-5-hydroxymethylpyrimidine diphosphate + H2O -> 4-Amino-2-methyl-5-phosphomethylpyrimidine + H+ + Phosphate | cytosol | - | WP_057817702.1 or WP_057819511.1 | -
PMPK: Phosphomethylpyrimidine kinase | 4-Amino-2-methyl-5-phosphomethylpyrimidine + ATP -> 2-Methyl-4-amino-5-hydroxymethylpyrimidine diphosphate + ADP | cytosol | 2.7.4.7 | WP_057820762.1 or WP_083487890.1 | -
5DOAN: 5'-deoxyadenosine nuclosidase | 5'-Deoxyadenosine + H2O -> 5'-deoxyribose + Adenine | cytosol | - | WP_057818193.1 | -
ALATA_D2: D-alanine transaminase | D-Alanine + Pyridoxal 5'-phosphate -> Pyridoxamine 5'-phosphate + Pyruvate | cytosol | - | WP_057818342.1 | -
HYPOE: Hypothetical enyme | H2O + Pyridoxamine 5'-phosphate -> Phosphate + Pyridoxamine | cytosol | 3.1.3.74 | WP_057822408.1 | -
PYAM5PO: Pyridoxamine 5'-phosphate oxidase | H2O + O2 + Pyridoxamine 5'-phosphate -> Hydrogen peroxide + Ammonium + Pyridoxal 5'-phosphate | cytosol | 1.4.3.5 | - | -
ALATA_L2: Alanine transaminase | L-Alanine + Pyridoxal 5'-phosphate -> Pyridoxamine 5'-phosphate + Pyruvate | cytosol | - | WP_057818342.1 | -
PYDXPP: Pyridoxal 5-phosphate phosphatase | H2O + Pyridoxal 5'-phosphate -> Phosphate + Pyridoxal | cytosol | 3.1.3.74 | WP_057819511.1 or WP_057822408.1 or WP_083487425.1 or WP_083487816.1 | -
PYDXK: Pyridoxal kinase | ATP + Pyridoxal -> ADP + H+ + Pyridoxal 5'-phosphate | cytosol | 2.7.1.35 | - | -
BTS5: Biotin synthase | [2Fe-2S] iron-sulfur cluster + S-Adenosyl-L-methionine + Dethiobiotin -> [2Fe-1S] desulfurated iron-sulfur cluster + Biotin + 5'-Deoxyadenosine + H+ + L-Methionine | cytosol | - | - | -
I2FE2SR: ISC [2Fe-2S] regeneration | [2Fe-1S] desulfurated iron-sulfur cluster + IscS with bound sulfur + IscU scaffold protein -> 4 H+ + IscS sulfur acceptor protein + IscU with bound [2Fe-2S] cluster | cytosol | - | WP_057818265.1 and WP_057818298.1 | -
ICYSDS: ISC Cysteine desulfuration | L-Cysteine + IscS sulfur acceptor protein -> L-Alanine + IscS with bound sulfur | cytosol | - | WP_057818265.1 | -
I2FE2ST: ISC [2Fe-2S] Transfer | 4 H+ + IscU with bound [2Fe-2S] cluster -> [2Fe-2S] iron-sulfur cluster + IscU scaffold protein | cytosol | - | - | -
PDXPP: Pyridoxine 5-phosphate phosphatase | H2O + Pyridoxine 5'-phosphate -> Phosphate + Pyridoxine | cytosol | 3.1.3.74 | WP_057819511.1 or WP_057822408.1 | -
PYDXNK: Pyridoxine kinase | ATP + Pyridoxine -> ADP + H+ + Pyridoxine 5'-phosphate | cytosol | 2.7.1.35 | - | -

Genes: WP_057817702.1, WP_057819511.1, WP_057818193.1, WP_083487632.1, WP_057818342.1, WP_057818041.1, WP_057821372.1, WP_057818257.1, WP_057817985.1, WP_083487644.1, WP_057818065.1, WP_057819696.1, WP_057819288.1, WP_057818435.1, WP_057819930.1, WP_057821497.1, WP_057822429.1, WP_057817068.1, WP_057822137.1, WP_057820103.1, WP_057822408.1, WP_057818265.1, WP_057818298.1, WP_057817901.1, WP_057821018.1, WP_083487598.1, WP_057820964.1, WP_083487628.1, WP_057822159.1, WP_057822428.1, WP_057817987.1, WP_057820762.1, WP_083487890.1, WP_057821964.1, WP_057819815.1, WP_057818152.1, WP_083487425.1, WP_083487816.1, WP_083487351.1, WP_057821628.1